Methylation pathways
Organism: Rattus norvegicus. WikiPathways WP704.
This pathway was inferred from Homo sapiens pathway WP704.gpml (WP704_r137145) with a 100.0% conversion rate.
Classified as: classic metabolic pathway; protein modification pathway

This pathway describes the addition of methyl groups to small molecules. SAM, S-Adenosyl methionine, is utilized as a methyl donor and SAH is produced. This process is important in drug metabolism.

Proteins on this pathway have targeted assays available via the CPTAC Assay Portal.

Steps of the pathway:
- ATP -> Phosphate
- L-Methionine -> S-Adenosylmethionine (promoted by Mat1a:RGD1560523 (Mat2al1):Mat2b complex)
- L-Methionine -> S-Adenosylmethionine
- S-Adenosylmethionine -> S-Adenosylhomocysteine
- Substrate -> O-methylated substrate (promoted by Comt)
- Substrate -> N-methylated substrate (promoted by Pnmt:Hnmt:Inmt:Nnmt complex)
- Substrate -> S-methylated substrate (promoted by Tpmt)

Gene products (9): Mat1a, Mat2al1, Tpmt, Pnmt, Mat2b, Hnmt, Inmt, Nnmt, Comt

Small molecules: N-methylated substrate, Phosphate, S-Adenosylhomocysteine, S-methylated substrate, Substrate, O-methylated substrate, S-Adenosylmethionine, ATP, L-Methionine

Diagram labels: SAM synthesis (co-substrate); O-methylation; N-methylation; S-methylation
References:
- Testa B et al. (2008) The biochemistry of drug metabolism--an introduction: part 4. reactions of conjugation and their enzymes. Chem Biodivers. PMID 19035562
- Weinshilboum RM (2006) Pharmacogenomics: catechol O-methyltransferase to thiopurine S-methyltransferase. Cell Mol Neurobiol. PMID 16807786